Taurine and hypotaurine metabolism - Entomospira entomophila
KEGG pathway eet00430
Organism: Entomospira entomophila (Prokaryotes > Bacteria > Spirochaetota > Entomospira)
The steps and any description are KEGG's general ones. This genome's genes are matched to them by orthology.
Only part of this genome's gene assignments is listed here.
Class: Metabolism > Metabolism of other amino acids

## Reactions
  Acetyl-CoA <=> Acetyl phosphate. Acetyl-CoA + Orthophosphate <=> CoA + Acetyl phosphate (R00230, EC 2.3.1.8). Catalysed by phosphate acetyltransferase: pta (PVA45_05770).

## Modules complete in this genome
  Phosphate acetyltransferase-acetate kinase pathway, acetyl-CoA => acetate (M00579)
